One subsystem of Path2Models BMID000000140992, a genome-scale metabolic model of Haliangium ochraceum (strain DSM 14365 / JCM 11303 / SMP-2): 1 reaction and 3 genes.
The model assigns no subsystems; reactions are grouped by the KEGG pathway of their KEGG reaction, so a group may be only a fragment of its pathway. Arrows are two-way because the pipeline did not curate directions.

- H2O + dTDP-4-dehydro-6-deoxy-alpha-D-glucose <-> dTDP-alpha-D-glucose in the intracellular. dTDPglucose 4,6-hydro-lyase (EC 4.2.1.46), encoded by Hoch_6074 or Hoch_6383 or MetaCyc_GI43_6429_MONOMER.

Subsystem: Biosynthesis of vancomycin group antibiotics